A KEGG organism pathway
Organism: Caldalkalibacillus thermarum (Prokaryotes > Bacteria > Bacilli > Caldalkalibacillus)
Derived from the reference map by orthology, which does not show that the pathway is active here.
Only part of this genome's gene assignments is listed here.

Genes:
* HUR95_00940: undecaprenyl/decaprenyl-phosphate alpha-N-acetylglucosaminyl 1-phosphate transferase [K02851; EC 2.7.8.33, 2.7.8.35]

This pathway is O-Antigen repeat unit biosynthesis - Caldalkalibacillus thermarum.
KEGG pathway cthu00542
Class: Metabolism > Glycan biosynthesis and metabolism
